# Virion - Lassa virus and SFTS virus - Papilio xuthus (Asian swallowtail)
KEGG pathway pxu03273
Organism: Papilio xuthus (Asian swallowtail) (Eukaryotes > Animals > Insects > Lepidoptera)
Genes are placed on KEGG's reference pathway by orthology. The organism may not use every step.
Class: Genetic Information Processing > Information processing in viruses

## Genes
  106127683: lysosome-associated membrane glycoprotein 1-like [K06528]
  Dg (106114239): dystroglycan isoform X1 [K06265]
  zip (106118940): myosin heavy chain, non-muscle [K10352]
